Organism: Thiohalobacter thiocyanaticus FOKN1, genome GCF_002356355.1 (Gammaproteobacteria); 6 of 6 orthologous groups of one pathway present.

- RnfA, Na+-translocating ferredoxin:NAD+ oxidoreductase RNF, RnfA subunit (COG4657; EC 7.2.1.2): CFK21_RS04745 (WP_096365270.1, 192 aa)
  2 reduced [2Fe-2S]-[ferredoxin] + Na(+)(in) + NAD(+) + H(+) = 2 oxidized [2Fe-2S]-[ferredoxin] + Na(+)(out) + NADH
- RnfB, Na+-translocating ferredoxin:NAD+ oxidoreductase RNF, RnfB subunit (COG2878; EC 7.2.1.2): CFK21_RS04740 (WP_096367490.1, 191 aa)
  2 reduced [2Fe-2S]-[ferredoxin] + Na(+)(in) + NAD(+) + H(+) = 2 oxidized [2Fe-2S]-[ferredoxin] + Na(+)(out) + NADH
- RnfC, Na+-translocating ferredoxin:NAD+ oxidoreductase  RNF, RnfC subunit (COG4656; EC 7.2.1.2): CFK21_RS04735 (WP_096365268.1, 538 aa)
  2 reduced [2Fe-2S]-[ferredoxin] + Na(+)(in) + NAD(+) + H(+) = 2 oxidized [2Fe-2S]-[ferredoxin] + Na(+)(out) + NADH
- RnfD, Na+-translocating ferredoxin:NAD+ oxidoreductase  RNF, RnfD subunit (COG4658; EC 7.2.1.2): CFK21_RS04730 (WP_096365266.1, 344 aa)
  2 reduced [2Fe-2S]-[ferredoxin] + Na(+)(in) + NAD(+) + H(+) = 2 oxidized [2Fe-2S]-[ferredoxin] + Na(+)(out) + NADH
- RnfE, Na+-translocating ferredoxin:NAD+ oxidoreductase  RNF, RnfE subunit (COG4660; EC 7.2.1.2): CFK21_RS04720 (WP_096365264.1, 227 aa)
  2 reduced [2Fe-2S]-[ferredoxin] + Na(+)(in) + NAD(+) + H(+) = 2 oxidized [2Fe-2S]-[ferredoxin] + Na(+)(out) + NADH
- RnfG, Na+-translocating ferredoxin:NAD+ oxidoreductase RNF, RnfG subunit (COG4659; EC 7.2.1.2): CFK21_RS04725 (WP_231971564.1, 219 aa)
  2 reduced [2Fe-2S]-[ferredoxin] + Na(+)(in) + NAD(+) + H(+) = 2 oxidized [2Fe-2S]-[ferredoxin] + Na(+)(out) + NADH

Pathway or system: Na+-translocating Fd:NADH oxidoreductase.
